XMP biosynthesis via de novo pathway in Pythium oligandrum

Class: Purine metabolism. Proteins placed by automatic annotation (unreviewed entries).

Sub-pathway: XMP from IMP
Step 1 of 1: IMP dehydrogenase (EC 1.1.1.205). Genes: Poli38472_003877 (A0A8K1CM81), Poli38472_006218 (A0A8K1CU65)
  IMP + NAD(+) + H2O = XMP + NADH + H(+) [RHEA:11708]
